# Protein homeostasis > protein quality control > ER Quality Control (ERQC) machinery > BiP chaperone system > ERdj3B-BiP-SDF2 chaperone complex

Organism: Aegilops tauschii
Source: MapMan bin assignment (PLAZA 5.0)

Protein homeostasis > protein quality control > ER Quality Control (ERQC) machinery > BiP chaperone system > ERdj3B-BiP-SDF2 chaperone complex > chaperone component BiP (3):
AET1Gv20297000, AET1Gv20297400, AET7Gv21120800

Protein homeostasis > protein quality control > ER Quality Control (ERQC) machinery > BiP chaperone system > ERdj3B-BiP-SDF2 chaperone complex > co-chaperone component ERdj3a (1):
AET1Gv20263400

Protein homeostasis > protein quality control > ER Quality Control (ERQC) machinery > BiP chaperone system > ERdj3B-BiP-SDF2 chaperone complex > component SDF2 (2):
- AET7Gv20820400
- AET7Gv20415800

Identifier: 19.1.1.2.1
Parent bin: Protein homeostasis > protein quality control > ER Quality Control (ERQC) machinery > BiP chaperone system
Child terms with annotated genes: Protein homeostasis > protein quality control > ER Quality Control (ERQC) machinery > BiP chaperone system > ERdj3B-BiP-SDF2 chaperone complex > chaperone component BiP (3); Protein homeostasis > protein quality control > ER Quality Control (ERQC) machinery > BiP chaperone system > ERdj3B-BiP-SDF2 chaperone complex > co-chaperone component ERdj3a (1); Protein homeostasis > protein quality control > ER Quality Control (ERQC) machinery > BiP chaperone system > ERdj3B-BiP-SDF2 chaperone complex > component SDF2 (2)
